Protein biosynthesis > ribosome biogenesis > large ribosomal subunit (LSU) > LSU processome > 60S ribosomal subunit cytoplasmic maturation
Gossypium hirsutum, MapMan bin assignment (PLAZA 5.0)

Identifier: 17.1.2.2.3
Parent bin: Protein biosynthesis > ribosome biogenesis > large ribosomal subunit (LSU) > LSU processome
Child terms with annotated genes: Protein biosynthesis > ribosome biogenesis > large ribosomal subunit (LSU) > LSU processome > 60S ribosomal subunit cytoplasmic maturation > ribosome assembly GTPase (LSG1) (3); Protein biosynthesis > ribosome biogenesis > large ribosomal subunit (LSU) > LSU processome > 60S ribosomal subunit cytoplasmic maturation > maturation factor (REIL) (4); Protein biosynthesis > ribosome biogenesis > large ribosomal subunit (LSU) > LSU processome > 60S ribosomal subunit cytoplasmic maturation > maturation factor (NSA2) (4); Protein biosynthesis > ribosome biogenesis > large ribosomal subunit (LSU) > LSU processome > 60S ribosomal subunit cytoplasmic maturation > elongation-factor-like regulatory GTPase (Efl1) (2); Protein biosynthesis > ribosome biogenesis > large ribosomal subunit (LSU) > LSU processome > 60S ribosomal subunit cytoplasmic maturation > maturation factor (Sdo1) (2); Protein biosynthesis > ribosome biogenesis > large ribosomal subunit (LSU) > LSU processome > 60S ribosomal subunit cytoplasmic maturation > maturation factor (OLI2) (4); Protein biosynthesis > ribosome biogenesis > large ribosomal subunit (LSU) > LSU processome > 60S ribosomal subunit cytoplasmic maturation > maturation factor (GDP1) (4); Protein biosynthesis > ribosome biogenesis > large ribosomal subunit (LSU) > LSU processome > 60S ribosomal subunit cytoplasmic maturation > ribosome assembly factor (eIF6) (4)

Protein biosynthesis > ribosome biogenesis > large ribosomal subunit (LSU) > LSU processome > 60S ribosomal subunit cytoplasmic maturation > ribosome assembly GTPase (LSG1) (3):
Gohir.A09G100300, Gohir.D09G099700, Gohir.D09G099766

Protein biosynthesis > ribosome biogenesis > large ribosomal subunit (LSU) > LSU processome > 60S ribosomal subunit cytoplasmic maturation > maturation factor (REIL) (4):
Gohir.A05G065000, Gohir.D05G067600, Gohir.A07G001400, Gohir.D07G001800

Protein biosynthesis > ribosome biogenesis > large ribosomal subunit (LSU) > LSU processome > 60S ribosomal subunit cytoplasmic maturation > maturation factor (NSA2) (4):
Gohir.A01G201400, Gohir.A09G134200, Gohir.D01G191300, Gohir.D09G130700

Protein biosynthesis > ribosome biogenesis > large ribosomal subunit (LSU) > LSU processome > 60S ribosomal subunit cytoplasmic maturation > elongation-factor-like regulatory GTPase (Efl1) (2):
Gohir.D12G234800 Gohir.A12G232600

Protein biosynthesis > ribosome biogenesis > large ribosomal subunit (LSU) > LSU processome > 60S ribosomal subunit cytoplasmic maturation > maturation factor (Sdo1) (2):
Gohir.A02G068100, Gohir.D02G074100

Protein biosynthesis > ribosome biogenesis > large ribosomal subunit (LSU) > LSU processome > 60S ribosomal subunit cytoplasmic maturation > maturation factor (OLI2) (4):
Gohir.A01G093200, Gohir.D13G135000, Gohir.A13G131500, Gohir.D01G077700

Protein biosynthesis > ribosome biogenesis > large ribosomal subunit (LSU) > LSU processome > 60S ribosomal subunit cytoplasmic maturation > maturation factor (GDP1) (4):
- Gohir.A02G105300
- Gohir.A12G233400
- Gohir.D03G078500
- Gohir.D12G233900

Protein biosynthesis > ribosome biogenesis > large ribosomal subunit (LSU) > LSU processome > 60S ribosomal subunit cytoplasmic maturation > ribosome assembly factor (eIF6) (4):
- Gohir.D10G208400
- Gohir.A05G291600
- Gohir.A10G200500
- Gohir.D05G292700
